29 > 2 > 3
Solanum tuberosum, MapMan bin assignment (Mercator4 v7, UniTato)

Identifier: 29.2.3
Parent bin: Plant organogenesis > root formation
Child terms with annotated genes: 29 > 2 > 3 > 1 (1); 29 > 2 > 3 > 2 (1); 29 > 2 > 3 > 3 (3); 29 > 2 > 3 > 4 (3)

29 > 2 > 3 > 1 (1):
Soltu.DM.02G027660

29 > 2 > 3 > 2 (1):
Soltu.DM.10G018230

29 > 2 > 3 > 3 (3):
Soltu.DM.09G012800, Soltu.DM.03G013610, Soltu.DM.06G032910

29 > 2 > 3 > 4 (3):
- Soltu.DM.06G011560
- Soltu.DM.06G011900
- Soltu.DM.09G010980
